Organism: Novosphingobium subterraneum. Proteins placed by automatic annotation (unreviewed entries).

Member: enoyl-[acyl-carrier-protein] reductase (NADH) (EC 1.3.1.9). Genes: NJ75_04183 (A0A0B8ZHL6), NJ75_02815 (A0A0B8ZQ20)
  a 2,3-saturated acyl-[ACP] + NAD(+) = a (2E)-enoyl-[ACP] + NADH + H(+) [RHEA:10240]
Member: beta-ketoacyl-[acyl-carrier-protein] synthase III (EC 2.3.1.180). Genes: fabH (NJ75_00687, A0A0B8ZS09)
  malonyl-[ACP] + acetyl-CoA + H(+) = 3-oxobutanoyl-[ACP] + CO2 + CoA [RHEA:12080]
Member: 3-oxoacyl-[acyl-carrier-protein] reductase (EC 1.1.1.100). Genes: NJ75_02417 (A0A0B9A8X4)
  a (3R)-hydroxyacyl-[ACP] + NADP(+) = a 3-oxoacyl-[ACP] + NADPH + H(+) [RHEA:17397]
Member: beta-ketoacyl-[acyl-carrier-protein] synthase I (EC 2.3.1.41); beta-ketoacyl-[acyl-carrier-protein] synthase II (EC 2.3.1.179). Genes: NJ75_02146 (A0A0B9A7F0)
  a fatty acyl-[ACP] + malonyl-[ACP] + H(+) = a 3-oxoacyl-[ACP] + holo-[ACP] + CO2 [RHEA:22836]
  (9Z)-hexadecenoyl-[ACP] + malonyl-[ACP] + H(+) = 3-oxo-(11Z)-octadecenoyl-[ACP] + holo-[ACP] + CO2 [RHEA:55040]
Other members. Genes: NJ75_00467 (A0A0B8ZS58), acpP (NJ75_02147, A0A0B9AB58), NJ75_01050 (A0A0B9AGC2)

Pathway: fatty acid biosynthesis (lipid metabolism) in Novosphingobium subterraneum.
